Sec pathway in Cupidesulfovibrio liaohensis KPS

Genome GCF_031326125.1 (Thermodesulfobacteriota); 7 of 9 orthologous groups present.

- SecA, Preprotein translocase subunit SecA (COG0653): KPS_RS16590 (WP_309541239.1, 844 aa)
- SecE, Preprotein translocase subunit SecE (COG0690): KPS_RS08665 (WP_012612579.1, 83 aa)
- SecG, Protein translocase subunit SecG (COG1314): KPS_RS02245 (WP_035064483.1, 111 aa)
- SecY, Preprotein translocase subunit SecY (COG0201): KPS_RS00590 (WP_167128957.1, 437 aa)
- Srp, Signal recognition particle GTPase Srp/Ffh (COG0541): KPS_RS16665 (WP_309541247.1, 515 aa)
- FtsY, Signal recognition particle GTPase FtsY (COG0552): KPS_RS13075 (WP_309540653.1, 465 aa)
- YidC, Membrane protein insertase Oxa1/YidC/SpoIIIJ (COG0706): KPS_RS05395 (WP_167124294.1, 536 aa)
Not found in this genome: SecB (COG1952), Oxa1 (COG1422)
